Phospholipid metabolism in Nocardioides silvaticus

Class: Lipid metabolism. Proteins placed by automatic annotation (unreviewed entries).

Other members. Genes: pgsA (DJ010_10980, A0A316TEQ6), DJ010_07880 (A0A316THR7)
